MapMan bin: Solute transport > carrier-mediated transport > plastidial iron permease (PIC1)
Species: Oryza brachyantha
Database: MapMan bin assignment (PLAZA 5.0)
Identifier: 24.2.24
Parent bin: Solute transport > carrier-mediated transport

Genes assigned to this bin (2):
- OB02G15970
- OB06G29890
